Pathway: Carbon fixation in photosynthetic organisms - Chromohalobacter israelensis
KEGG pathway csa00710
Organism: Chromohalobacter israelensis (Prokaryotes > Bacteria > other Gammaproteobacteria > Chromohalobacter)
The steps and any description are KEGG's general ones. This genome's genes are matched to them by orthology.
Class: Metabolism > Energy metabolism

Reductive pentose phosphate cycle (Calvin cycle) (module M00165, partly present):
Step 1: CO2 + D-Ribulose 1,5-bisphosphate => 3-Phospho-D-glycerate. Reaction R00024. No gene is listed for this step.
Step 2: 3-Phospho-D-glycerate => 3-Phospho-D-glyceroyl phosphate. ATP + 3-Phospho-D-glycerate <=> ADP + 3-Phospho-D-glyceroyl phosphate (R01512, EC 2.7.2.3). Catalysed by phosphoglycerate kinase: Csal_0371.
Step 3: 3-Phospho-D-glyceroyl phosphate => D-Glyceraldehyde 3-phosphate. D-Glyceraldehyde 3-phosphate + Orthophosphate + NAD+ <=> 3-Phospho-D-glyceroyl phosphate + NADH + H+ (R01061, EC 1.2.1.12). Catalysed by glyceraldehyde 3-phosphate dehydrogenase (phosphorylating): Csal_0937, Csal_1568.
Step 4: D-Glyceraldehyde 3-phosphate <=> Glycerone phosphate (R01015, EC 5.3.1.1). Catalysed by triosephosphate isomerase (TIM): Csal_3078.
Step 5: D-Glyceraldehyde 3-phosphate + Glycerone phosphate => D-Fructose 1,6-bisphosphate. D-Fructose 1,6-bisphosphate <=> Glycerone phosphate + D-Glyceraldehyde 3-phosphate (R01068, EC 4.1.2.13). Catalysed by fructose-bisphosphate aldolase, class II: Csal_0370; fructose-bisphosphate aldolase, class I: Csal_0375.
Step 6: D-Fructose 1,6-bisphosphate => D-Fructose 6-phosphate. Reaction R00762. No gene is listed for this step.
Step 7: D-Fructose 6-phosphate + D-Glyceraldehyde 3-phosphate <=> D-Erythrose 4-phosphate + D-Xylulose 5-phosphate (R01067, EC 2.2.1.1). Catalysed by transketolase: Csal_0353, Csal_0384.
Step 8: D-Erythrose 4-phosphate + Glycerone phosphate => Sedoheptulose 1,7-bisphosphate. Sedoheptulose 1,7-bisphosphate <=> Glycerone phosphate + D-Erythrose 4-phosphate (R01829, EC 4.1.2.13). Catalysed by fructose-bisphosphate aldolase, class II: Csal_0370; fructose-bisphosphate aldolase, class I: Csal_0375.
Step 9: From the product of step 7: D-Erythrose 4-phosphate + D-Fructose 6-phosphate => Sedoheptulose 7-phosphate + D-Glyceraldehyde 3-phosphate. Sedoheptulose 7-phosphate + D-Glyceraldehyde 3-phosphate <=> D-Erythrose 4-phosphate + D-Fructose 6-phosphate (R08575, EC 2.2.1.2). Catalysed by transaldolase: Csal_0354, Csal_0645.
Step 10: From the product of step 8: Sedoheptulose 1,7-bisphosphate => Sedoheptulose 7-phosphate. Reaction R01845. No gene is listed for this step.
Step 11: Sedoheptulose 7-phosphate + D-Glyceraldehyde 3-phosphate <=> D-Ribose 5-phosphate + D-Xylulose 5-phosphate (R01641, EC 2.2.1.1). Catalysed by transketolase: Csal_0353, Csal_0384.
Step 12: D-Ribose 5-phosphate <=> D-Ribulose 5-phosphate (R01056, EC 5.3.1.6). Catalysed by ribose 5-phosphate isomerase A: Csal_0019; ribose 5-phosphate isomerase B: Csal_0357, Csal_0757.
Step 13: From the product of step 11: D-Xylulose 5-phosphate => D-Ribulose 5-phosphate. D-Ribulose 5-phosphate <=> D-Xylulose 5-phosphate (R01529, EC 5.1.3.1). Catalysed by ribulose-phosphate 3-epimerase: Csal_2328.
Step 14: D-Ribulose 5-phosphate => D-Ribulose 1,5-bisphosphate. ATP + D-Ribulose 5-phosphate <=> ADP + D-Ribulose 1,5-bisphosphate (R01523, EC 2.7.1.19). Catalysed by phosphoribulokinase: Csal_0910.

C4-dicarboxylic acid cycle, phosphoenolpyruvate carboxykinase type (module M00170, partly present):
Step 1: Phosphoenolpyruvate => Oxaloacetate. Orthophosphate + Oxaloacetate <=> H2O + Phosphoenolpyruvate + CO2 (R00345, EC 4.1.1.31). Catalysed by phosphoenolpyruvate carboxylase: Csal_1640.
Step 2: Oxaloacetate <=> L-Aspartate. Reaction R00355. No gene is listed for this step.
Step 3: L-Aspartate <=> Oxaloacetate. Reaction R00355. No gene is listed for this step.
Step 4: Oxaloacetate => Phosphoenolpyruvate. ATP + Oxaloacetate <=> ADP + Phosphoenolpyruvate + CO2 (R00341, EC 4.1.1.49). Catalysed by phosphoenolpyruvate carboxykinase (ATP): Csal_2657.

Further reactions:
* (S)-Malate <=> Pyruvate + CO2. (S)-Malate + NADP+ <=> Pyruvate + CO2 + NADPH + H+ (R00216, EC 1.1.1.40). Catalysed by malate dehydrogenase (oxaloacetate-decarboxylating)(NADP+): Csal_0605.
